# Proximal tubule bicarbonate reclamation - Rattus norvegicus (rat)
KEGG pathway rno04964
Organism: Rattus norvegicus (rat) (Eukaryotes > Animals > Mammals > Rodents)
The steps and any description are KEGG's general ones. This genome's genes are matched to them by orthology.
Class: Organismal Systems > Excretory system

One of the major tasks of the renal proximal tubule (PT) is to secrete acid into the tubule lumen, thereby reabsorbing approximately 80% of the filtered bicarbonate (HCO3(-)), as well as generating "new HCO3(-)" for regulating blood pH. In the tubular lumen, filtered HCO3(-) combines with H(+) in a reaction catalyzed by CA IV. The CO2 thus produced rapidly diffuses into the tubular cells and is combined with water to produce intracellular H(+) and HCO3(-), catalyzed by soluble cytoplasmic CA II. HCO3(-) is then cotransported with Na(+) into blood via the NBC-1. The intracellular H(+) produced by CA II is secreted into the tubular lumen predominantly via the NHE-3. The PT creates the "new HCO3(-)" by taking glutamine and metabolizing it to two molecules each of NH4(+) and HCO3(-). The NH4(+) is excreted into the tubular lumen, and the HCO3(-) , which is "new HCO3(-) ," is returned to the blood, where it replaces the HCO3(-) lost earlier in the titration of nonvolatile acids.

[Genes]
Mdh1 (24551): malate dehydrogenase, cytoplasmic isoform Mdh1 [K00025; EC 1.1.1.37]
Glud1 (24399): glutamate dehydrogenase 1, mitochondrial precursor [K00261; EC 1.4.1.3]
Gls2 (192268): glutaminase liver isoform, mitochondrial isoform 1 [K01425; EC 3.5.1.2]
Gls (24398): glutaminase kidney isoform, mitochondrial isoform a [K01425; EC 3.5.1.2]
Fxyd2 (29639): sodium/potassium-transporting ATPase subunit gamma isoform a [K01538]
Atp1a1 (24211): sodium/potassium-transporting ATPase subunit alpha-1 precursor [K01539; EC 7.2.2.13]
Atp1a2 (24212): sodium/potassium-transporting ATPase subunit alpha-2 precursor [K01539; EC 7.2.2.13]
Atp1a3 (24213): sodium/potassium-transporting ATPase subunit alpha-3 [K01539; EC 7.2.2.13]
Atp1a4 (29132): sodium/potassium-transporting ATPase subunit alpha-4 [K01539; EC 7.2.2.13]
Atp1b2 (24214): sodium/potassium-transporting ATPase subunit beta-2 [K01540]
Atp1b3 (25390): sodium/potassium-transporting ATPase subunit beta-3 [K01540]
Atp1b1 (25650): sodium/potassium-transporting ATPase subunit beta-1 [K01540]
Atp1b4 (84396): protein ATP1B4 [K01540]
Pck2 (361042): phosphoenolpyruvate carboxykinase [GTP], mitochondrial [K01596; EC 4.1.1.32]
Pck1 (362282): phosphoenolpyruvate carboxykinase, cytosolic [GTP] [K01596; EC 4.1.1.32]
Aqp1 (25240): aquaporin-1 [K09864]
Slc9a3 (24784): sodium/hydrogen exchanger 3 precursor [K12040]
Slc4a4 (84484): electrogenic sodium bicarbonate cotransporter 1 [K13575]
Slc38a3 (252919): sodium-coupled neutral amino acid transporter 3 [K13576]
Slc25a10 (170943): mitochondrial dicarboxylate carrier [K13577]
Ca2 (54231): carbonic anhydrase 2 [K18245; EC 4.2.1.1]
Ca4 (29242): carbonic anhydrase 4 precursor [K18246; EC 4.2.1.1]
